Siroheme biosynthesis in Saccharopolyspora phatthalungensis

Class: Porphyrin-containing compound metabolism. Proteins placed by automatic annotation (unreviewed entries).

Sub-pathway: sirohydrochlorin from precorrin-2
Step 1 of 1: precorrin-2 dehydrogenase (EC 1.3.1.76). Genes: BJ970_003130 (A0A840Q548)
  precorrin-2 + NAD(+) = sirohydrochlorin + NADH + 2 H(+) [RHEA:15613]
